A KEGG organism pathway
Organism: Gordonia polyisoprenivorans (Prokaryotes > Bacteria > Actinomycetota > Gordonia)
The steps and any description are KEGG's general ones. This genome's genes are matched to them by orthology.

[Genes]
- GPOL_c05180: putative DNA repair protein [K10979]
- GPOL_c05170: putative ATP-dependent DNA ligase [K01971; EC 6.5.1.1]

The pathway described above: Non-homologous end-joining - Gordonia polyisoprenivorans
KEGG pathway gpo03450
Class: Genetic Information Processing > Replication and repair
